Protein lipoylation via exogenous pathway in Tolypocladium paradoxum

Class: Protein modification. Proteins placed by automatic annotation (unreviewed entries).

Other members. Genes: TPAR_05863 (A0A2S4KUT0)
